A KEGG organism pathway
Organism: Campylobacter ureolyticus (Prokaryotes > Bacteria > Campylobacterota > Campylobacter)
The steps and any description are KEGG's general ones. This genome's genes are matched to them by orthology.

## Genes
* CUREO_0896: short-chain dehydrogenase/reductase [K00076; EC 1.1.1.159]

Name of this pathway: Secondary bile acid biosynthesis - Campylobacter ureolyticus
KEGG pathway cure00121
Class: Metabolism > Lipid metabolism

The secondary bile acids are derived from the primary bile acids by the enzymatic action of intestinal bacteria through the process of deconjugation and dehydroxylation. The secondary bile acids in humans include deoxycholic acid and lithocholic acid, formed from the 7alpha-dehydroxylation of cholic acid and chenodeoxycholic acid, respectively.
